Organism: Chryseobacterium pennipullorum. Proteins placed by automatic annotation (unreviewed entries).

Sub-pathway: malonyl-CoA from acetyl-CoA
Step 1 of 1: biotin carboxylase (EC 6.3.4.14). Genes: accC (DRF67_12715, A0A3D9B0C0)
  N(6)-biotinyl-L-lysyl-[protein] + hydrogencarbonate + ATP = N(6)-carboxybiotinyl-L-lysyl-[protein] + ADP + phosphate + H(+) [RHEA:13501]
Step 1 of 1: acetyl-CoA carboxytransferase (EC 2.1.3.15). Genes: accD (DRF67_19195, A0A3D9AQA1), accA (DRF67_12775, A0A3D9B1I4)
  N(6)-carboxybiotinyl-L-lysyl-[protein] + acetyl-CoA = N(6)-biotinyl-L-lysyl-[protein] + malonyl-CoA [RHEA:54728]

Pathway: malonyl-CoA biosynthesis (lipid metabolism) in Chryseobacterium pennipullorum.
